Retinol metabolism in Nothocercus julius

Class: Cofactor metabolism. Proteins placed by automatic annotation (unreviewed entries).

Member: NADP-retinol dehydrogenase (EC 1.1.1.300). Genes: Rdh10 (NOTJUL_R11803, A0A7K7VYR4)
  all-trans-retinol + NADP(+) = all-trans-retinal + NADPH + H(+) [RHEA:25033]
